MapMan bin: Protein homeostasis > ubiquitin-proteasome system > ubiquitin-fold protein conjugation > ubiquitin conjugation (ubiquitylation) > ubiquitin-ligase E3 activities > U-Box E3 ligase activities > group-III ligase
Species: Brassica napus
Database: MapMan bin assignment (PLAZA 5.0)
Identifier: 19.2.2.1.4.2.2
Parent bin: Protein homeostasis > ubiquitin-proteasome system > ubiquitin-fold protein conjugation > ubiquitin conjugation (ubiquitylation) > ubiquitin-ligase E3 activities > U-Box E3 ligase activities

Genes assigned to this bin (42):
- C05p45760
- A09p09220
- C05p56070
- A01p35780
- A04p06970
- A09p45510
- C03p23210
- C08p27690
- A03p19860
- A05p30920
- A01p35280
- C01p45510
- C07p46970
- A04p27430
- C04p12200
- C03p49660
- A03p33150
- C02p21790
- C05p46840
- C08p03940
- C01p44770
- C04p49470
- C09p10770
- C03p40340
- A03p40780
- A03p37320
- C01p30480
- C03p45310
- A06p31450
- A05p37510
- C04p64980
- A04p15250
- C03p61530
- A05p09880
- A02p13490
- C04p40600
- A01p24450
- A03p48870
- A05p44270
- A08p03770
- A05p30240
- C09p75970
